Organism: Rattus norvegicus (translated from human by orthology)
Evidence: text mining, prediction, high-throughput screens or automatic expansion of pathway diagrams; not curated as such by hand

Text-mined or predicted regulation:
- A6HC66 regulates transcription of [this gene product] [PAZAR, DoRothEA confidence D; PMID 21447827]
- Transcription factors without a cited paper, each regulates transcription of [this gene product]: A0A8I5ZMQ8, A6IHU9, E2f4, Esr1, Ets1, Fos, Hnf4a, Mitf, Prdm14 [PAZAR, DoRothEA confidence D]; A6KIC0, Irf2, Nfyb, Nr2c2, Tgif2 [ReMap, DoRothEA confidence D]; Tal1 [ENCODE-proximal]

Target: Immt
Identifier: A0A8I6A9C1